One carbon pool by folate - Belliella baltica
KEGG pathway bbd00670
Organism: Belliella baltica (Prokaryotes > Bacteria > Bacteroidota > Belliella)
Genes are placed on KEGG's reference pathway by orthology. The organism may not use every step.
Class: Metabolism > Metabolism of cofactors and vitamins

[C1-unit interconversion, prokaryotes (module M00140, complete in this genome)]
Step 1: Tetrahydrofolate <=> 5,10-Methylenetetrahydrofolate. 5,10-Methylenetetrahydrofolate + Glycine + H2O <=> Tetrahydrofolate + L-Serine (R00945, EC 2.1.2.1). Catalysed by glycine hydroxymethyltransferase: Belba_1192.
Step 2: 5,10-Methylenetetrahydrofolate <=> 5,10-Methenyltetrahydrofolate. 5,10-Methylenetetrahydrofolate + NADP+ <=> 5,10-Methenyltetrahydrofolate + NADPH (R01220, EC 1.5.1.5). Catalysed by methylenetetrahydrofolate dehydrogenase (NADP+) / methenyltetrahydrofolate cyclohydrolase: Belba_3700.
Step 3: 5,10-Methenyltetrahydrofolate <=> 10-Formyltetrahydrofolate. 5,10-Methenyltetrahydrofolate + H2O <=> 10-Formyltetrahydrofolate + H+ (R01655, EC 3.5.4.9). Catalysed by methylenetetrahydrofolate dehydrogenase (NADP+) / methenyltetrahydrofolate cyclohydrolase: Belba_3700.
Step 4: 10-Formyltetrahydrofolate <=> Tetrahydrofolate. Tetrahydrofolate + Formate + ATP <=> ADP + Orthophosphate + 10-Formyltetrahydrofolate (R00943, EC 6.3.4.3). Catalysed by formate--tetrahydrofolate ligase: Belba_3479.

[Further reactions]
  5-Methyltetrahydrofolate <=> Tetrahydrofolate. 5-Methyltetrahydrofolate + L-Homocysteine <=> Tetrahydrofolate + L-Methionine (R00946, EC 2.1.1.13). Catalysed by 5-methyltetrahydrofolate--homocysteine methyltransferase: Belba_3539, Belba_3540.
  Tetrahydrofolate <=> 5,10-Methylenetetrahydrofolate. [Protein]-S8-aminomethyldihydrolipoyllysine + Tetrahydrofolate <=> Dihydrolipoylprotein + 5,10-Methylenetetrahydrofolate + Ammonia (R04125, EC 2.1.2.10). Catalysed by glycine cleavage system T protein (aminomethyltransferase): Belba_1969.
  5,10-Methylenetetrahydrofolate <=> Dihydrofolate. dUMP + 5,10-Methylenetetrahydrofolate <=> Dihydrofolate + dTMP (R02101, EC 2.1.1.45). Catalysed by thymidylate synthase: Belba_2120.
  Dihydrofolate <=> Tetrahydrofolate. Tetrahydrofolate + NAD+ <=> Dihydrofolate + NADH + H+ (R00936, EC 1.5.1.3). Catalysed by dihydrofolate reductase: Belba_3552.
  Dihydrofolate <=> Tetrahydrofolate. Tetrahydrofolate + NADP+ <=> Dihydrofolate + NADPH + H+ (R00939, EC 1.5.1.3). Catalysed by dihydrofolate reductase: Belba_3552.
  5,10-Methylenetetrahydrofolate => 5-Methyltetrahydrofolate. 5-Methyltetrahydrofolate + NAD+ <=> 5,10-Methylenetetrahydrofolate + NADH + H+ (R07168, EC 1.5.1.54). Catalysed by methylenetetrahydrofolate reductase (NADH): Belba_3538.
  5,10-Methenyltetrahydrofolate => Folinic acid. Folinic acid <=> 5,10-Methenyltetrahydrofolate + H2O (R02300, EC 2.1.2.10). Catalysed by glycine cleavage system T protein (aminomethyltransferase): Belba_1969.
  Folinic acid => 5,10-Methenyltetrahydrofolate. ATP + Folinic acid + H+ <=> ADP + Orthophosphate + 5,10-Methenyltetrahydrofolate (R02301, EC 6.3.3.2). Catalysed by 5-formyltetrahydrofolate cyclo-ligase: Belba_1334.
  5,10-Methenyltetrahydrofolate => Tetrahydrofolate. 5'-Phosphoribosylglycinamide + 5,10-Methenyltetrahydrofolate + H2O <=> 5'-Phosphoribosyl-N-formylglycinamide + Tetrahydrofolate (R04326, EC 2.1.2.2). Catalysed by phosphoribosylglycinamide formyltransferase 1: Belba_0329.
  10-Formyltetrahydrofolate => Tetrahydrofolate. L-Methionyl-tRNA + 10-Formyltetrahydrofolate <=> Tetrahydrofolate + N-Formylmethionyl-tRNA (R03940, EC 2.1.2.9). Catalysed by methionyl-tRNA formyltransferase: Belba_3549.
  10-Formyltetrahydrofolate <=> Tetrahydrofolate. 10-Formyltetrahydrofolate + 5'-Phosphoribosylglycinamide <=> Tetrahydrofolate + 5'-Phosphoribosyl-N-formylglycinamide (R04325, EC 2.1.2.2). Catalysed by phosphoribosylglycinamide formyltransferase 1: Belba_0329.
  10-Formyltetrahydrofolate <=> Tetrahydrofolate. 10-Formyltetrahydrofolate + 1-(5'-Phosphoribosyl)-5-amino-4-imidazolecarboxamide <=> Tetrahydrofolate + 1-(5'-Phosphoribosyl)-5-formamido-4-imidazolecarboxamide (R04560, EC 2.1.2.3). Catalysed by phosphoribosylaminoimidazolecarboxamide formyltransferase / IMP cyclohydrolase: Belba_0328.
  Folate => Tetrahydrofolate. Tetrahydrofolate + 2 NAD+ <=> Folate + 2 NADH + 2 H+ (R00937, EC 1.5.1.3). Catalysed by dihydrofolate reductase: Belba_3552.
  Folate => Tetrahydrofolate. Tetrahydrofolate + 2 NADP+ <=> Folate + 2 NADPH + 2 H+ (R00940, EC 1.5.1.3). Catalysed by dihydrofolate reductase: Belba_3552.
  Folate <=> Dihydrofolate. Dihydrofolate + NAD+ <=> Folate + NADH + H+ (R02235, EC 1.5.1.3). Catalysed by dihydrofolate reductase: Belba_3552.
  Folate <=> Dihydrofolate. Dihydrofolate + NADP+ <=> Folate + NADPH + H+ (R02236, EC 1.5.1.3). Catalysed by dihydrofolate reductase: Belba_3552.

[Modules complete in this genome]
  Methionine degradation (M00035)
  C1-unit interconversion, prokaryotes (M00140)
  Cysteine biosynthesis, homocysteine + serine => cysteine (M00338)
  Glycine cleavage system (M00621)
